Gut microbiome atlas model msp_1992: Primary bile acid biosynthesis
Organism: unclassified Bacteroides (metagenomic species pangenome msp_1992)
4 reactions.
The model file names no subsystems; reactions are grouped by the subsystem or pathway that their identifiers have in BiGG, VMH, KEGG or MetaCyc, so a group may be only a fragment of its pathway.

- H2O + Taurocholate ⇌ Taurine + Cholate in the cytosol. Taurocholate amidohydrolase (EC 3.5.1.24), no gene assigned.
- H2O + Taurochenodeoxycholate ⇌ Taurine + Chenodiol in the cytosol. chenodeoxycholoyltaurine amidohydrolase (EC 3.5.1.24, 3.5.1.74), no gene assigned.
- H2O + Glycochenodeoxycholate ⇌ Glycine + Chenodiol in the cytosol. Glycochenodeoxycholate amidohydrolase (EC 3.5.1.24), no gene assigned.
- H2O + Glycocholate ⇌ Glycine + Cholate in the cytosol. Glycocholate amidohydrolase (EC 3.5.1.24), no gene assigned.